UMP biosynthesis via salvage pathway in Compostibacillus humi

Class: Pyrimidine metabolism. Proteins placed by automatic annotation (unreviewed entries).

Sub-pathway: UMP from uracil
Step 1 of 1: uracil phosphoribosyltransferase (EC 2.4.2.9). Genes: upp (GCM10010978_06720, A0A8J3EJ40)
  UMP + diphosphate = 5-phospho-alpha-D-ribose 1-diphosphate + uracil [RHEA:13017]

Sub-pathway: UMP from uridine
Step 1 of 1: uridine/cytidine kinase (EC 2.7.1.48). Genes: udk (GCM10010978_01330, A0A8J2ZPT1)
  uridine + ATP = UMP + ADP + H(+) [RHEA:16825]
  cytidine + ATP = CMP + ADP + H(+) [RHEA:24674]
